Corynebacterium-Pseudopelargi (paromita98/RECONSTRUCTION-OF-GENOME-SCALE-METABOLIC-MODEL): benzoyl-CoA degradation I (aerobic)
Organism: Corynebacterium pseudopelargi
20 reactions.

- NAD + (S)-3-Hydroxybutyryl-CoA <-> H+ + NADH + Acetoacetyl-CoA in the cytosol. (S)-3-Hydroxybutanoyl-CoA:NAD+ oxidoreductase (EC 1.1.1.35), no gene assigned. KEGG R01975; MetaNetX MNXR100541.
- 3-Hydroxypropanoyl-CoA <-> H2O + Acrylyl-CoA in the cytosol. 3-Hydroxypropionyl-CoA hydro-lyase (EC 4.2.1.116), no gene assigned. KEGG R03045; MetaNetX MNXR100691.
- NAD + (S)-3-Hydroxyhexadecanoyl-CoA <-> H+ + NADH + 3-Oxopalmitoyl-CoA in the cytosol. (S)-3-Hydroxyhexadecanoyl-CoA:NAD+ oxidoreductase (EC 1.1.1.35), no gene assigned. KEGG R04737; MetaNetX MNXR100548.
- NAD + (S)-3-Hydroxydodecanoyl-CoA <-> H+ + NADH + 3-Oxododecanoyl-CoA in the cytosol. (S)-3-Hydroxydodecanoyl-CoA:NAD+ oxidoreductase (EC 1.1.1.35), no gene assigned. KEGG R04741; MetaNetX MNXR100546.
- NAD + (S)-Hydroxydecanoyl-CoA <-> H+ + NADH + 3-Oxodecanoyl-CoA in the cytosol. (S)-Hydroxydecanoyl-CoA:NAD+ oxidoreductase (EC 1.1.1.35), no gene assigned. KEGG R04743; MetaNetX MNXR100545.
- NAD + (S)-Hydroxyoctanoyl-CoA <-> H+ + NADH + 3-Oxooctanoyl-CoA in the cytosol. (S)-Hydroxyoctanoyl-CoA:NAD+ oxidoreductase (EC 1.1.1.35), no gene assigned. KEGG R04745; MetaNetX MNXR100544.
- NAD + (S)-Hydroxyhexanoyl-CoA <-> H+ + NADH + 3-Oxohexanoyl-CoA in the cytosol. (S)-Hydroxyhexanoyl-CoA:NAD+ oxidoreductase (EC 1.1.1.35), no gene assigned. KEGG R04748; MetaNetX MNXR100543.
- NAD + 3alpha,7alpha,24-Trihydroxy-5beta-cholestanoyl-CoA <-> H+ + NADH + 3alpha,7alpha-Dihydroxy-5beta-24-oxocholestanoyl-CoA in the cytosol. 3alpha,7alpha,24-trihydroxy-5beta-cholestanoyl-CoA:NAD+ oxidoreductase (EC 1.1.1.35), no gene assigned. KEGG R04810; MetaNetX MNXR109134.
- NAD + 3alpha,7alpha,12alpha,24-Tetrahydroxy-5beta-cholestanoyl-CoA <-> H+ + NADH + 3alpha,7alpha,12alpha-Trihydroxy-5beta-24-oxocholestanoyl-CoA in the cytosol. 3alpha,7alpha,12alpha,24-tetrahydroxy-5beta-cholestanoyl-CoA:NAD+ oxidoreductase (EC 1.1.1.35), no gene assigned. KEGG R04812; MetaNetX MNXR109136.
- NAD + (24R,25R)-3alpha,7alpha,12alpha,24-Tetrahydroxy-5beta-cholestan-26- oyl-CoA <-> H+ + NADH + 3alpha,7alpha,12alpha-Trihydroxy-5beta-24-oxocholestanoyl-CoA in the cytosol. 3alpha,7alpha,12alpha,24-tetrahydroxy-5beta-cholestanoyl-CoA:NAD+ oxidoreductase (EC 1.1.1.35), no gene assigned.
- NAD + (Hydroxymethylphenyl)succinyl-CoA <-> H+ + NADH + Benzoylsuccinyl-CoA in the cytosol. (3S)-3-Hydroxyacyl-CoA:NAD+ oxidoreductase (EC 1.1.1.35), no gene assigned. KEGG R05575; MetaNetX MNXR109693.
- H+ + NADH + 3-Oxoadipyl-CoA -> NAD + (3S)-3-Hydroxyadipyl-CoA in the cytosol. (S)-3-hydroxyacyl-CoA:NAD+ oxidoreductase (EC 1.1.1.35), no gene assigned. KEGG R06941; MetaNetX MNXR100555.
- NAD + (S)-3-Hydroxyacyl-CoA <-> H+ + NADH + 3-Oxoacyl-CoA in the cytosol. (3S)-3-Hydroxyacyl-CoA:NAD+ oxidoreductase (EC 1.1.1.35), no gene assigned. KEGG R01778; MetaNetX MNXR100551.
- H+ + NADH + 3-Oxotetradecanoyl-CoA -> NAD + (S)-3-Hydroxytetradecanoyl-CoA in the cytosol. (S)-3-Hydroxytetradecanoyl-CoA:NAD+ oxidoreductase (EC 1.1.1.35), no gene assigned. KEGG R04739; MetaNetX MNXR100547.
- NAD + 3-Hydroxy-OPC8-CoA <-> H+ + NADH + 3-Oxo-OPC8-CoA in the cytosol. rxn07680 (EC 1.1.1.35), no gene assigned. KEGG R07890; MetaNetX MNXR111473.
- NAD + 3-Hydroxy-OPC6-CoA <-> H+ + NADH + 3-Oxo-OPC6-CoA in the cytosol. rxn07684 (EC 1.1.1.35), no gene assigned. KEGG R07894; MetaNetX MNXR111477.
- NAD + 3-Hydroxy-OPC4-CoA <-> H+ + NADH + 3-Oxo-OPC4-CoA in the cytosol. rxn07688 (EC 1.1.1.35), no gene assigned. KEGG R07898; MetaNetX MNXR111481.
- NAD + 3-Hydroxy-5-methylhex-4-enoyl-CoA <-> H+ + NADH + 5-Methyl-3-oxo-4-hexenoyl-CoA in the cytosol. 3-hydroxy-5-methylhex-4-enoyl-CoA:NAD+ oxidoreductase (EC 1.1.1.35), no gene assigned. KEGG R08094; MetaNetX MNXR111673.
- NAD + (S)-3-Hydroxyoctadecanoyl-CoA -> H+ + NADH + 3-Oxostearoyl-CoA in the cytosol. 3-hydroxyacyl-CoA dehydrogenase (3-oxooctadecanoyl-CoA) (EC 1.1.1.35), no gene assigned.
- NAD + (2R)-3-hydroxy-2-methylpropanoate <-> H+ + NADH + (2S)-2-methyl-3-oxopropanoate in the cytosol. 3-Hydroxy-2-methylpropanoate:NAD+ oxidoreductase (EC 1.1.1.35), no gene assigned.